Organism: Fragaria vesca
Source: MapMan bin assignment (PLAZA 5.0)

Component Pex13 (1):
FvH4_5g32960

Component Pex14 (1):
FvH4_5g05290

MapMan bin: Protein translocation > peroxisome > importomer translocation system > cargo-receptor docking complex
Identifier: 23.4.1.2
Parent bin: Protein translocation > peroxisome > importomer translocation system
Child terms with annotated genes: Protein translocation > peroxisome > importomer translocation system > cargo-receptor docking complex > component Pex13 (1); Protein translocation > peroxisome > importomer translocation system > cargo-receptor docking complex > component Pex14 (1)
